Alanine and Aspartate Metabolism in Desnuesiella massiliensis mt10
Subsystem of EMBL GEMs Desnuesiella massiliensis mt10, a genome-scale metabolic model of Desnuesiella massiliensis mt10. It holds 8 reactions and 15 genes.
The model file names no subsystems; reactions are grouped by the subsystem or pathway that their identifiers have in BiGG, VMH, KEGG or MetaCyc, so a group may be only a fragment of its pathway.

- L-Alanine <=> D-Alanine in the cytosol. Alanine racemase (EC 5.1.1.1), encoded by WP_055666537.1 or WP_055668396.1 or WP_082435903.1.
- 2-Oxoglutarate + L-Alanine <=> L-Glutamate + Pyruvate in the cytosol. L-alanine transaminase (EC 2.6.1.2), encoded by WP_055667584.1 or WP_055667782.1 or WP_055668413.1.
- 2-Oxoglutarate + L-Aspartate <=> L-Glutamate + Oxaloacetate in the cytosol. Aspartate transaminase (EC 2.6.1.1), encoded by WP_055666254.1 or WP_055667782.1 or WP_055667796.1 or WP_055668027.1 or WP_055668413.1.
- L-Alanine + Oxaloacetate <=> L-Aspartate + Pyruvate in the cytosol. E L-alanine-alpha-keto acid aminotransferase (EC 2.6.1.12), encoded by WP_055666254.1.
- L-Aspartate + ATP + L-Glutamine + H2O => AMP + L-Asparagine + L-Glutamate + H+ + Diphosphate in the cytosol. Asparagine synthase (glutamine-hydrolysing) (EC 6.3.5.4), encoded by WP_055667096.1 or WP_055669544.1.
- L-Asparagine + H2O => L-Aspartate + Ammonium in the cytosol. L-asparaginase (EC 3.5.1.38), encoded by WP_055665861.1 or WP_055667878.1.
- L-Aspartate + ATP + Ammonium => AMP + L-Asparagine + H+ + Diphosphate in the cytosol. Asparagine synthetase (EC 6.3.1.1), encoded by WP_055667413.1.
- L-Aspartate => Fumarate + Ammonium in the cytosol. L-aspartase (EC 4.3.1.1), encoded by WP_055669549.1.